Fatty acid degradation - Lingula anatina
KEGG pathway lak00071
Organism: Lingula anatina (Eukaryotes > Animals > other Protostomes > Brachiopoda)
The steps and any description are KEGG's general ones. This genome's genes are matched to them by orthology.
Class: Metabolism > Lipid metabolism

beta-Oxidation (module M00087, complete in this genome):
Step 1: Palmitoyl-CoA => trans-Hexadec-2-enoyl-CoA. Palmitoyl-CoA + FAD <=> trans-Hexadec-2-enoyl-CoA + FADH2 (R01279, EC 1.3.3.6, 1.3.8.8, 1.3.8.9). Catalysed by acyl-CoA oxidase: LOC106151314 (106151314), LOC106151870 (106151870), LOC106151942 (106151942), LOC106167248 (106167248), 106175852, 106175937, LOC106181438 (106181438); long-chain-acyl-CoA dehydrogenase: 106173170; very long chain acyl-CoA dehydrogenase: 106158444.
Step 2: trans-Hexadec-2-enoyl-CoA <=> (S)-3-Hydroxyhexadecanoyl-CoA. (S)-3-Hydroxyhexadecanoyl-CoA <=> trans-Hexadec-2-enoyl-CoA + H2O (R04738, EC 4.2.1.17). Catalysed by enoyl-CoA hydratase: 106169615; enoyl-CoA hydratase / 3-hydroxyacyl-CoA dehydrogenase / 3,2-trans-enoyl-CoA isomerase: 106165251; enoyl-CoA hydratase / long-chain 3-hydroxyacyl-CoA dehydrogenase: 106173898.
Step 3: (S)-3-Hydroxyhexadecanoyl-CoA <=> 3-Oxopalmitoyl-CoA. (S)-3-Hydroxyhexadecanoyl-CoA + NAD+ <=> 3-Oxopalmitoyl-CoA + NADH + H+ (R04737, EC 1.1.1.211, 1.1.1.35). Catalysed by 3-hydroxyacyl-CoA dehydrogenase: 106150701, 106158000; enoyl-CoA hydratase / 3-hydroxyacyl-CoA dehydrogenase / 3,2-trans-enoyl-CoA isomerase: 106165251; enoyl-CoA hydratase / long-chain 3-hydroxyacyl-CoA dehydrogenase: 106173898.
Step 4: 3-Oxopalmitoyl-CoA <=> Tetradecanoyl-CoA + Acetyl-CoA. Tetradecanoyl-CoA + Acetyl-CoA <=> CoA + 3-Oxopalmitoyl-CoA (R03991, EC 2.3.1.16). Catalysed by acetyl-CoA acyltransferase 2: 106173897; acetyl-CoA acyltransferase: 106161772, 106179809; acetyl-CoA acyltransferase 1: 106157535.
Step 5: Tetradecanoyl-CoA => trans-Tetradec-2-enoyl-CoA. Tetradecanoyl-CoA + FAD <=> trans-Tetradec-2-enoyl-CoA + FADH2 (R03990, EC 1.3.3.6, 1.3.8.8, 1.3.8.9). Catalysed by acyl-CoA oxidase: LOC106151314, LOC106151870, LOC106151942, LOC106167248, 106175852, 106175937, LOC106181438; long-chain-acyl-CoA dehydrogenase: 106173170; very long chain acyl-CoA dehydrogenase: 106158444.
Step 6: trans-Tetradec-2-enoyl-CoA <=> (S)-3-Hydroxytetradecanoyl-CoA. (S)-3-Hydroxytetradecanoyl-CoA <=> trans-Tetradec-2-enoyl-CoA + H2O (R04740, EC 4.2.1.17). Catalysed by enoyl-CoA hydratase: 106169615; enoyl-CoA hydratase / 3-hydroxyacyl-CoA dehydrogenase / 3,2-trans-enoyl-CoA isomerase: 106165251; enoyl-CoA hydratase / long-chain 3-hydroxyacyl-CoA dehydrogenase: 106173898.
Step 7: (S)-3-Hydroxytetradecanoyl-CoA <=> 3-Oxotetradecanoyl-CoA. (S)-3-Hydroxytetradecanoyl-CoA + NAD+ <=> 3-Oxotetradecanoyl-CoA + NADH (R04739, EC 1.1.1.211, 1.1.1.35). Catalysed by 3-hydroxyacyl-CoA dehydrogenase: 106150701, 106158000; enoyl-CoA hydratase / 3-hydroxyacyl-CoA dehydrogenase / 3,2-trans-enoyl-CoA isomerase: 106165251; enoyl-CoA hydratase / long-chain 3-hydroxyacyl-CoA dehydrogenase: 106173898.
Step 8: 3-Oxotetradecanoyl-CoA <=> Lauroyl-CoA + Acetyl-CoA. Lauroyl-CoA + Acetyl-CoA <=> CoA + 3-Oxotetradecanoyl-CoA (R03858, EC 2.3.1.16). Catalysed by acetyl-CoA acyltransferase 2: 106173897; acetyl-CoA acyltransferase: 106161772, 106179809; acetyl-CoA acyltransferase 1: 106157535.
Step 9: Lauroyl-CoA => 2-trans-Dodecenoyl-CoA. Lauroyl-CoA + FAD <=> 2-trans-Dodecenoyl-CoA + FADH2 (R03857, EC 1.3.3.6, 1.3.8.8). Catalysed by acyl-CoA oxidase: LOC106151314, LOC106151870, LOC106151942, LOC106167248, 106175852, 106175937, LOC106181438; long-chain-acyl-CoA dehydrogenase: 106173170.
Step 10: 2-trans-Dodecenoyl-CoA <=> (S)-3-Hydroxydodecanoyl-CoA. (S)-3-Hydroxydodecanoyl-CoA <=> 2-trans-Dodecenoyl-CoA + H2O (R04170, EC 4.2.1.17). Catalysed by enoyl-CoA hydratase: 106169615; enoyl-CoA hydratase / 3-hydroxyacyl-CoA dehydrogenase / 3,2-trans-enoyl-CoA isomerase: 106165251; enoyl-CoA hydratase / long-chain 3-hydroxyacyl-CoA dehydrogenase: 106173898.
Step 11: (S)-3-Hydroxydodecanoyl-CoA <=> 3-Oxododecanoyl-CoA. (S)-3-Hydroxydodecanoyl-CoA + NAD+ <=> 3-Oxododecanoyl-CoA + NADH + H+ (R04741, EC 1.1.1.211, 1.1.1.35). Catalysed by 3-hydroxyacyl-CoA dehydrogenase: 106150701, 106158000; enoyl-CoA hydratase / 3-hydroxyacyl-CoA dehydrogenase / 3,2-trans-enoyl-CoA isomerase: 106165251; enoyl-CoA hydratase / long-chain 3-hydroxyacyl-CoA dehydrogenase: 106173898.
Step 12: 3-Oxododecanoyl-CoA <=> Decanoyl-CoA + Acetyl-CoA. Decanoyl-CoA + Acetyl-CoA <=> CoA + 3-Oxododecanoyl-CoA (R04742, EC 2.3.1.16). Catalysed by acetyl-CoA acyltransferase 2: 106173897; acetyl-CoA acyltransferase: 106161772, 106179809; acetyl-CoA acyltransferase 1: 106157535.
Step 13: Decanoyl-CoA => trans-Dec-2-enoyl-CoA. Decanoyl-CoA + FAD <=> trans-Dec-2-enoyl-CoA + FADH2 (R04754, EC 1.3.3.6, 1.3.8.8). Catalysed by acyl-CoA oxidase: LOC106151314, LOC106151870, LOC106151942, LOC106167248, 106175852, 106175937, LOC106181438; long-chain-acyl-CoA dehydrogenase: 106173170.
Step 14: trans-Dec-2-enoyl-CoA <=> (S)-Hydroxydecanoyl-CoA. (S)-Hydroxydecanoyl-CoA <=> trans-Dec-2-enoyl-CoA + H2O (R04744, EC 4.2.1.17). Catalysed by enoyl-CoA hydratase: 106169615; enoyl-CoA hydratase / 3-hydroxyacyl-CoA dehydrogenase / 3,2-trans-enoyl-CoA isomerase: 106165251; enoyl-CoA hydratase / long-chain 3-hydroxyacyl-CoA dehydrogenase: 106173898.
Step 15: (S)-Hydroxydecanoyl-CoA <=> 3-Oxodecanoyl-CoA. (S)-Hydroxydecanoyl-CoA + NAD+ <=> 3-Oxodecanoyl-CoA + NADH + H+ (R04743, EC 1.1.1.211, 1.1.1.35). Catalysed by 3-hydroxyacyl-CoA dehydrogenase: 106150701, 106158000; enoyl-CoA hydratase / 3-hydroxyacyl-CoA dehydrogenase / 3,2-trans-enoyl-CoA isomerase: 106165251; enoyl-CoA hydratase / long-chain 3-hydroxyacyl-CoA dehydrogenase: 106173898.
Step 16: 3-Oxodecanoyl-CoA <=> Octanoyl-CoA + Acetyl-CoA. Octanoyl-CoA + Acetyl-CoA <=> CoA + 3-Oxodecanoyl-CoA (R03778, EC 2.3.1.16). Catalysed by acetyl-CoA acyltransferase 2: 106173897; acetyl-CoA acyltransferase: 106161772, 106179809; acetyl-CoA acyltransferase 1: 106157535.
Step 17: Octanoyl-CoA => trans-Oct-2-enoyl-CoA. Octanoyl-CoA + FAD <=> trans-Oct-2-enoyl-CoA + FADH2 (R03777, EC 1.3.3.6, 1.3.8.8). Catalysed by acyl-CoA oxidase: LOC106151314, LOC106151870, LOC106151942, LOC106167248, 106175852, 106175937, LOC106181438; long-chain-acyl-CoA dehydrogenase: 106173170.
Step 18: trans-Oct-2-enoyl-CoA <=> (S)-3-Hydroxyoctanoyl-CoA. (S)-3-Hydroxyoctanoyl-CoA <=> trans-Oct-2-enoyl-CoA + H2O (R04746, EC 4.2.1.17). Catalysed by enoyl-CoA hydratase: 106169615; enoyl-CoA hydratase / 3-hydroxyacyl-CoA dehydrogenase / 3,2-trans-enoyl-CoA isomerase: 106165251; enoyl-CoA hydratase / long-chain 3-hydroxyacyl-CoA dehydrogenase: 106173898.
Step 19: (S)-3-Hydroxyoctanoyl-CoA <=> 3-Oxooctanoyl-CoA. (S)-3-Hydroxyoctanoyl-CoA + NAD+ <=> 3-Oxooctanoyl-CoA + NADH + H+ (R04745, EC 1.1.1.211, 1.1.1.35). Catalysed by 3-hydroxyacyl-CoA dehydrogenase: 106150701, 106158000; enoyl-CoA hydratase / 3-hydroxyacyl-CoA dehydrogenase / 3,2-trans-enoyl-CoA isomerase: 106165251; enoyl-CoA hydratase / long-chain 3-hydroxyacyl-CoA dehydrogenase: 106173898.
Step 20: 3-Oxooctanoyl-CoA <=> Hexanoyl-CoA + Acetyl-CoA. Hexanoyl-CoA + Acetyl-CoA <=> CoA + 3-Oxooctanoyl-CoA (R04747, EC 2.3.1.16). Catalysed by acetyl-CoA acyltransferase 2: 106173897; acetyl-CoA acyltransferase: 106161772, 106179809; acetyl-CoA acyltransferase 1: 106157535.
Step 21: Hexanoyl-CoA => trans-Hex-2-enoyl-CoA. Hexanoyl-CoA + FAD <=> trans-Hex-2-enoyl-CoA + FADH2 (R04751, EC 1.3.3.6, 1.3.8.1, 1.3.8.5, 1.3.8.8). Catalysed by acyl-CoA oxidase: LOC106151314, LOC106151870, LOC106151942, LOC106167248, 106175852, 106175937, LOC106181438; butyryl-CoA dehydrogenase: 106156920; long-chain-acyl-CoA dehydrogenase: 106173170; short-chain 2-methylacyl-CoA dehydrogenase: 106173907.
Step 22: trans-Hex-2-enoyl-CoA <=> (S)-Hydroxyhexanoyl-CoA. (S)-Hydroxyhexanoyl-CoA <=> trans-Hex-2-enoyl-CoA + H2O (R04749, EC 4.2.1.17). Catalysed by enoyl-CoA hydratase: 106169615; enoyl-CoA hydratase / 3-hydroxyacyl-CoA dehydrogenase / 3,2-trans-enoyl-CoA isomerase: 106165251; enoyl-CoA hydratase / long-chain 3-hydroxyacyl-CoA dehydrogenase: 106173898.
Step 23: (S)-Hydroxyhexanoyl-CoA <=> 3-Oxohexanoyl-CoA. (S)-Hydroxyhexanoyl-CoA + NAD+ <=> 3-Oxohexanoyl-CoA + NADH + H+ (R04748, EC 1.1.1.211, 1.1.1.35). Catalysed by 3-hydroxyacyl-CoA dehydrogenase: 106150701, 106158000; enoyl-CoA hydratase / 3-hydroxyacyl-CoA dehydrogenase / 3,2-trans-enoyl-CoA isomerase: 106165251; enoyl-CoA hydratase / long-chain 3-hydroxyacyl-CoA dehydrogenase: 106173898.
Step 24: 3-Oxohexanoyl-CoA <=> Butanoyl-CoA + Acetyl-CoA. Acetyl-CoA + Butanoyl-CoA <=> CoA + 3-Oxohexanoyl-CoA (R01177, EC 2.3.1.16, 2.3.1.9). Catalysed by acetyl-CoA C-acetyltransferase: 106153726, 106159155, 106165135; acetyl-CoA acyltransferase 2: 106173897; acetyl-CoA acyltransferase: 106161772, 106179809; acetyl-CoA acyltransferase 1: 106157535.
Step 25: Butanoyl-CoA => Crotonoyl-CoA. Butanoyl-CoA + FAD <=> FADH2 + Crotonoyl-CoA (R01175, EC 1.3.3.6, 1.3.8.1). Catalysed by acyl-CoA oxidase: LOC106151314, LOC106151870, LOC106151942, LOC106167248, 106175852, 106175937, LOC106181438; butyryl-CoA dehydrogenase: 106156920; short-chain 2-methylacyl-CoA dehydrogenase: 106173907.
Step 26: Crotonoyl-CoA <=> (S)-3-Hydroxybutanoyl-CoA. (S)-3-Hydroxybutanoyl-CoA <=> Crotonoyl-CoA + H2O (R03026, EC 4.2.1.17). Catalysed by enoyl-CoA hydratase: 106169615; enoyl-CoA hydratase / 3-hydroxyacyl-CoA dehydrogenase / 3,2-trans-enoyl-CoA isomerase: 106165251; enoyl-CoA hydratase / long-chain 3-hydroxyacyl-CoA dehydrogenase: 106173898.
Step 27: (S)-3-Hydroxybutanoyl-CoA <=> Acetoacetyl-CoA. (S)-3-Hydroxybutanoyl-CoA + NAD+ <=> Acetoacetyl-CoA + NADH + H+ (R01975, EC 1.1.1.35). Catalysed by 3-hydroxyacyl-CoA dehydrogenase: 106150701, 106158000; enoyl-CoA hydratase / 3-hydroxyacyl-CoA dehydrogenase / 3,2-trans-enoyl-CoA isomerase: 106165251.
Step 28: Acetoacetyl-CoA <=> Acetyl-CoA. 2 Acetyl-CoA <=> CoA + Acetoacetyl-CoA (R00238, EC 2.3.1.16, 2.3.1.9). Catalysed by acetyl-CoA C-acetyltransferase: 106153726, 106159155, 106165135; acetyl-CoA acyltransferase 2: 106173897; acetyl-CoA acyltransferase: 106161772, 106179809; acetyl-CoA acyltransferase 1: 106157535.

Further reactions:
- Hexadecanoic acid <=> Palmitoyl-CoA. ATP + Hexadecanoic acid + CoA <=> AMP + Palmitoyl-CoA + Diphosphate (R01280, EC 6.2.1.3). Catalysed by long-chain-fatty-acid---CoA ligase: 106152702, 106153946, 106160660, 106162691, 106162692; long-chain-fatty-acid---CoA ligase: 106155420.
- L-Palmitoylcarnitine => Palmitoyl-CoA. Palmitoyl-CoA + L-Carnitine <=> CoA + L-Palmitoylcarnitine (R01923, EC 2.3.1.21). Catalysed by carnitine O-palmitoyltransferase 1, liver isoform: 106159033, 106164942, 106167245, 106173274, 106179926; carnitine O-palmitoyltransferase 2: 106160133; carnitine O-palmitoyltransferase 1, muscle isoform: 106179945.
- Glutaryl-CoA => Crotonoyl-CoA. Glutaryl-CoA + FAD <=> FADH2 + Crotonoyl-CoA + CO2 (R02487, EC 1.3.8.6). Catalysed by glutaryl-CoA dehydrogenase: 106174033, 106176583.
- cis,cis-3,6-Dodecadienoyl-CoA <=> trans,cis-Lauro-2,6-dienoyl-CoA (R04756, EC 5.3.3.8). Catalysed by enoyl-CoA hydratase / 3-hydroxyacyl-CoA dehydrogenase / 3,2-trans-enoyl-CoA isomerase: 106165251; Delta3-Delta2-enoyl-CoA isomerase: 106172385, 106172394; Delta3-Delta2-enoyl-CoA isomerase: 106169764.
- Primary alcohol <=> Aldehyde. Primary alcohol + NAD+ <=> Aldehyde + NADH + H+ (R00623, EC 1.1.1.1). Catalysed by S-(hydroxymethyl)glutathione dehydrogenase / alcohol dehydrogenase: 106174241, 106181674; alcohol dehydrogenase, propanol-preferring: 106150370, 106151961, 106151962, 106155546, 106163699, 106171614, 106171625, 106176799.
- Aldehyde <=> Fatty acid. Aldehyde + NAD+ + H2O <=> Fatty acid + NADH + H+ (R00631, EC 1.2.1.3). Catalysed by aldehyde dehydrogenase (NAD+): 106150446, 106150950, 106156945, 106156990, 106166481, 106171245, 106176949; aldehyde dehydrogenase family 9 member A1: LOC106174689 (106174689); aldehyde dehydrogenase family 7 member A1: 106170433, 106172052.

Modules complete in this genome:
- beta-Oxidation, acyl-CoA synthesis (M00086)
- beta-Oxidation (M00087)
